Gut microbiome atlas model msp_1131: Phenylalanine, tyrosine and tryptophan biosynthesis
Organism: unclassified Eggerthella (metagenomic species pangenome msp_1131)
18 reactions.
The model file names no subsystems; reactions are grouped by the subsystem or pathway that their identifiers have in BiGG, VMH, KEGG or MetaCyc, so a group may be only a fragment of its pathway.

reaction | equation | compartment | EC | gene rule | PMID
L-Serine hydro-lyase (adding indoleglycerol-phosphate) | L-Serine + indol → H2O + L-Tryptophan | cytosol | 4.2.1.20 | - | -
L-Arogenate hydro-lyase (decarboxylating) | H+ + Pretyrosine → H2O + CO2 + L-Phenylalanine | cytosol | 4.2.1.51, 4.2.1.91 | - | -
Phosphoenolpyruvate:D-erythrose-4-phosphate | H2O + Phosphoenolpyruvate + D-Erythrose4-phosphate → Phosphate + H+ + DAHP | cytosol | 2.5.1.54, 4.1.2.15 | - | -
2-Dehydro-3-deoxy-D-arabino-heptonate 7-phosphate phosphate-lyase | DAHP → Phosphate + H+ + 5-Dehydroquinate | cytosol | 4.2.3.4, 4.6.1.3 | - | -
3-Dehydroquinate hydro-lyase | 5-Dehydroquinate → H2O + 3-Dehydroshikimate | cytosol | 4.2.1.10 | - | -
Shikimate:NADP+ 5-oxidoreductase | NADP + Shikimate ⇌ NADPH + H+ + 3-Dehydroshikimate | cytosol | 1.1.1.25, 1.1.1.282 | - | -
(1S,2R)-1-C-(indol-3-yl)glycerol 3-phosphate | Glyceraldehyde3-phosphate + indol → Indoleglycerol phosphate | cytosol | 4.1.2.8, 4.2.1.20 | - | -
ATP:shikimate 3-phosphotransferase | ATP + Shikimate → ADP + 3-phosphoshikimate | cytosol | 2.7.1.71 | - | -
Phosphoenolpyruvate:3-phosphoshikimate | Phosphoenolpyruvate + 3-phosphoshikimate ⇌ Phosphate + H+ + 5-O--1-Carboxyvinyl-3-phosphoshikimate | cytosol | 2.5.1.19 | - | -
5-O-(1-Carboxyvinyl)-3-phosphoshikimate phosphate-lyase | 5-O--1-Carboxyvinyl-3-phosphoshikimate → Phosphate + H+ + Chorismate | cytosol | 4.2.3.5 | - | -
Chorismate pyruvate-lyase (amino-accepting) | NH3 + Chorismate → H2O + Pyruvate + H+ + Anthranilate | cytosol | 4.1.3.27 | - | -
N-(5-Phospho-D-ribosyl)anthranilate:pyrophosphate | Anthranilate + PRPP → PPi + N-5-phosphoribosyl-anthranilate | cytosol | 2.4.2.18 | - | -
N-(5-Phospho-beta-D-ribosyl)anthranilate ketol-isomerase | N-5-phosphoribosyl-anthranilate ⇌ 1-(2-carboxyphenylamino)-1-deoxyribulose 5-phosphate | cytosol | 5.3.1.24 | - | -
1-(2-Carboxyphenylamino)-1-deoxy-D-ribulose-5-phosphate | H+ + 1-(2-carboxyphenylamino)-1-deoxyribulose 5-phosphate → H2O + CO2 + Indoleglycerol phosphate | cytosol | 4.1.1.48 | - | -
Chorismate pyruvate-lyase (amino-accepting) | L-Glutamine + Chorismate → Pyruvate + L-Glutamate + H+ + Anthranilate | cytosol | 4.1.3.27 | - | -
Chorismate pyruvatemutase | Chorismate → Prephenate | cytosol | 5.4.99.5 | - | -
Prephenate hydro-lyase (decarboxylating) | H+ + Prephenate → H2O + CO2 + Phenylpyruvate | cytosol | 4.2.1.51, 4.2.1.91 | - | -
Prephenate:NAD+ oxidoreductase(decarboxylating) | NAD + Prephenate → NADH + CO2 + p-hydroxyphenylpyruvate | cytosol | 1.3.1.12, 1.3.1.43, 1.3.1.52 | - | -